Succinyl-CoA degradation in Malassezia globosa CBS 7966

Class: Ketone metabolism. Proteins placed by automatic annotation (unreviewed entries).

Sub-pathway: acetoacetyl-CoA from succinyl-CoA
Step 1 of 1: 3-oxoacid CoA-transferase (EC 2.8.3.5). Genes: MGL_0383 (A8PT83)
  a 3-oxo acid + succinyl-CoA = a 3-oxoacyl-CoA + succinate [RHEA:24564]
